Organism: Corynebacterium choanae. Proteins placed by automatic annotation (unreviewed entries).

Sub-pathway: L-valine from pyruvate
Step 1 of 4: acetolactate synthase (EC 2.2.1.6). Genes: ilvB (CCHOA_04870, A0A3G6J6E4), ilvH (CCHOA_04875, A0A3G6J6J8)
  2 pyruvate + H(+) = (2S)-2-acetolactate + CO2 [RHEA:25249]
Step 2 of 4: ketol-acid reductoisomerase (NADP(+)) (EC 1.1.1.86); ketol-acid reductoisomerase [NAD(P)(+)] (EC 1.1.1.383). Genes: ilvC (CCHOA_04880, A0A3G6JBA8)
  (2R)-2,3-dihydroxy-3-methylbutanoate + NADP(+) = (2S)-2-acetolactate + NADPH + H(+) [RHEA:22068]
  (2R,3R)-2,3-dihydroxy-3-methylpentanoate + NADP(+) = (S)-2-ethyl-2-hydroxy-3-oxobutanoate + NADPH + H(+) [RHEA:13493]
Step 3 of 4: dihydroxy-acid dehydratase (EC 4.2.1.9). Genes: ilvD (CCHOA_04850, A0A3G6J920)
  (2R,3R)-2,3-dihydroxy-3-methylpentanoate = (S)-3-methyl-2-oxopentanoate + H2O [RHEA:27694]
  (2R)-2,3-dihydroxy-3-methylbutanoate = 3-methyl-2-oxobutanoate + H2O [RHEA:24809]
Step 4 of 4: branched-chain-amino-acid transaminase (EC 2.6.1.42). Genes: ilvE (CCHOA_07970, A0A3G6J7M6)
  L-isoleucine + 2-oxoglutarate = (S)-3-methyl-2-oxopentanoate + L-glutamate [RHEA:24801]
  L-leucine + 2-oxoglutarate = 4-methyl-2-oxopentanoate + L-glutamate [RHEA:18321]
  L-valine + 2-oxoglutarate = 3-methyl-2-oxobutanoate + L-glutamate [RHEA:24813]

Pathway: L-valine biosynthesis (amino-acid biosynthesis) in Corynebacterium choanae.
